Organism: Solanum tuberosum
Source: MapMan bin assignment (Mercator4 v7, UniTato)

Genes assigned to this bin (1):
- Soltu.DM.12G030200

MapMan bin: 3 > 1 > 2 > 4
Identifier: 3.1.2.4
Parent bin: 3 > 1 > 2
